C5-Branched dibasic acid metabolism - Companilactobacillus crustorum
KEGG pathway lct00660
Organism: Companilactobacillus crustorum (Prokaryotes > Bacteria > Bacilli > Companilactobacillus)
Genes are placed on KEGG's reference pathway by orthology. The organism may not use every step.
Class: Metabolism > Carbohydrate metabolism

[Reactions]
Pyruvate => (S)-2-Acetolactate. (S)-2-Acetolactate + CO2 <=> 2 Pyruvate (R00226, EC 2.2.1.6). Catalysed by acetolactate synthase I/II/III large subunit: BI355_1795.
(S)-2-Acetolactate => (R)-Acetoin. (S)-2-Acetolactate <=> (R)-Acetoin + CO2 (R02948, EC 4.1.1.5). Catalysed by acetolactate decarboxylase: BI355_1796.
